Biotin biosynthesis in Ligilactobacillus salivarius

Genome GCF_900094615.1 (Bacilli); 2 of 8 orthologous groups present.

- UbiE, Ubiquinone/menaquinone biosynthesis C-methylase UbiE/MenG (COG2226): BQ1177_RS01165 (WP_081534791.1, 283 aa)
- BirA2, Biotin-protein ligase (COG0340; EC 6.3.4.15): BQ1177_RS05980 (WP_081511717.1, 321 aa)
  biotin + L-lysyl-[protein] + ATP = N(6)-biotinyl-L-lysyl-[protein] + AMP + diphosphate + H(+)
Not found in this genome: CypX (COG2124), BioW (COG1424), BioF (COG0156), BioA (COG0161), BioD (COG0132), BioB (COG0502)
